Heme O biosynthesis in Rubrivivax rivuli

Class: Porphyrin-containing compound metabolism. Proteins placed by automatic annotation (unreviewed entries).

Sub-pathway: heme O from protoheme
Step 1 of 1: heme o synthase (EC 2.5.1.141). Genes: ctaB (EOE66_08165, A0A437RLK9)
  heme b + (2E,6E)-farnesyl diphosphate + H2O = Fe(II)-heme o + diphosphate [RHEA:28070]
